# Cell cycle organisation > cytokinesis > cell-plate formation > cell plate maturation factor (AIR9)

Organism: Marchantia polymorpha
Source: MapMan bin assignment (PLAZA 5.0)

Genes assigned to this bin (1):
- Mapoly0023s0068

Identifier: 13.4.2.5
Parent bin: Cell cycle organisation > cytokinesis > cell-plate formation
